Organism: Selaginella moellendorffii
Source: MapMan bin assignment (PLAZA 5.0)

Genes assigned to this bin (1):
- SMO361G0652

MapMan bin: Coenzyme metabolism > iron-sulfur cluster assembly machinery > mitochondrial ISC system > assembly phase > adrenodoxin oxidoreductase
Identifier: 7.11.2.1.6
Parent bin: Coenzyme metabolism > iron-sulfur cluster assembly machinery > mitochondrial ISC system > assembly phase
